L-arginine biosynthesis in Metarhizium hybridum

Class: Amino-acid biosynthesis. Proteins placed by automatic annotation (unreviewed entries).

Sub-pathway: L-arginine from L-ornithine and carbamoyl phosphate
Step 3 of 3: argininosuccinate lyase (EC 4.3.2.1). Genes: MAN_08760 (A0A0B4F8G4), MAN_01025 (A0A0B4G0E2)
  2-(N(omega)-L-arginino)succinate = fumarate + L-arginine [RHEA:24020]

Sub-pathway: N(2)-acetyl-L-ornithine from L-glutamate
Step 1 of 4: amino-acid N-acetyltransferase (EC 2.3.1.1). Genes: MAN_08626 (A0A0B4F282)
  L-glutamate + acetyl-CoA = N-acetyl-L-glutamate + CoA + H(+) [RHEA:24292]
Step 2 of 4: acetylglutamate kinase (EC 2.7.2.8). Genes: MAN_06011 (A0A0B4ESR8), MAN_09098 (A0A0B4ET83), MAN_10428 (A0A0B4EVL1)
  N-acetyl-L-glutamate + ATP = N-acetyl-L-glutamyl 5-phosphate + ADP [RHEA:14629]

Not placed at a step:
Other members. Genes: MAN_09981 (A0A0B4EQG4), MAN_09980 (A0A0B4EXN6), MAN_09275 (A0A0B4F537), MAN_03850 (A0A0B4FGW7), MAN_01800 (A0A0B4FUB3), MAN_05638 (A0A0B4GCF2)
